Pyrimidine metabolism - Mesorhizobium jarvisii
KEGG pathway mjr00240
Organism: Mesorhizobium jarvisii (Prokaryotes > Bacteria > Alphaproteobacteria > Mesorhizobium)
The steps and any description are KEGG's general ones. This genome's genes are matched to them by orthology.
Class: Metabolism > Nucleotide metabolism

[Pyrimidine degradation, uracil => beta-alanine, thymine => 3-aminoisobutanoate (module M00046, complete in this genome)]
Step 1: Uracil <=> 5,6-Dihydrouracil. 5,6-Dihydrouracil + NAD+ <=> Uracil + NADH + H+ (R00977, EC 1.3.1.1). Catalysed by dihydropyrimidine dehydrogenase (NAD+) subunit PreT: EB229_18350; dihydropyrimidine dehydrogenase (NAD+) subunit PreA: preA (EB229_18360).
Step 2: 5,6-Dihydrouracil <=> 3-Ureidopropionate. 5,6-Dihydrouracil + H2O <=> 3-Ureidopropionate (R02269, EC 3.5.2.2). Catalysed by dihydropyrimidinase: hydA (EB229_18410), hydA (EB229_30845).
Step 3: 3-Ureidopropionate => beta-Alanine. 3-Ureidopropionate + H2O <=> beta-Alanine + CO2 + Ammonia (R00905, EC 3.5.1.6). Catalysed by beta-ureidopropionase / N-carbamoyl-L-amino-acid hydrolase: EB229_18405, EB229_28025, EB229_30825.
Step 4: New starting compound: Thymine <=> (R)-5,6-Dihydrothymine. (R)-5,6-Dihydrothymine + NAD+ <=> Thymine + NADH + H+ (R11026, EC 1.3.1.1). Catalysed by dihydropyrimidine dehydrogenase (NAD+) subunit PreT: EB229_18350; dihydropyrimidine dehydrogenase (NAD+) subunit PreA: preA.
Step 5: (R)-5,6-Dihydrothymine <=> (R)-3-Ureidoisobutyrate. (R)-5,6-Dihydrothymine + H2O <=> (R)-3-Ureidoisobutyrate (R03055, EC 3.5.2.2). Catalysed by dihydropyrimidinase: hydA.
Step 6: (R)-3-Ureidoisobutyrate => (R)-3-Amino-2-methylpropanoate. (R)-3-Ureidoisobutyrate + H2O <=> (R)-3-Amino-2-methylpropanoate + CO2 + Ammonia (R04666, EC 3.5.1.6). Catalysed by beta-ureidopropionase / N-carbamoyl-L-amino-acid hydrolase: EB229_18405, EB229_28025, EB229_30825.

[Pyrimidine ribonucleotide biosynthesis, UMP => UDP/UTP,CDP/CTP (module M00052, complete in this genome)]
Step 1: UMP <=> UDP. ATP + UMP <=> ADP + UDP (R00158, EC 2.7.4.22). Catalysed by uridylate kinase: EB229_22445.
Step 2: UDP <=> UTP. ATP + UDP <=> ADP + UTP (R00156, EC 2.7.4.6). Catalysed by nucleoside-diphosphate kinase: EB229_27050.
Step 3: UTP => CTP. ATP + UTP + Ammonia <=> ADP + Orthophosphate + CTP (R00571, EC 6.3.4.2). Catalysed by CTP synthase: EB229_22600. Alternatively: ATP + UTP + L-Glutamine + H2O <=> ADP + Orthophosphate + CTP + L-Glutamate (R00573, EC 6.3.4.2). Catalysed by CTP synthase: EB229_22600.
Step 4: CTP <=> CDP. ATP + CDP <=> ADP + CTP (R00570, EC 2.7.4.6). Catalysed by nucleoside-diphosphate kinase: EB229_27050.

[De novo pyrimidine biosynthesis, glutamine (+ PRPP) => UMP (module M00051, partly present)]
Step 1: L-Glutamine => Carbamoyl phosphate. 2 ATP + L-Glutamine + HCO3- + H2O <=> 2 ADP + Orthophosphate + L-Glutamate + Carbamoyl phosphate (R00575, EC 6.3.5.5). Catalysed by carbamoyl-phosphate synthase large subunit: EB229_11965; carbamoyl-phosphate synthase small subunit: EB229_12060.
Step 2: Carbamoyl phosphate => N-Carbamoyl-L-aspartate. Carbamoyl phosphate + L-Aspartate <=> Orthophosphate + N-Carbamoyl-L-aspartate (R01397, EC 2.1.3.2). Catalysed by aspartate carbamoyltransferase catalytic subunit: EB229_22285.
Step 3: N-Carbamoyl-L-aspartate <=> (S)-Dihydroorotate. (S)-Dihydroorotate + H2O <=> N-Carbamoyl-L-aspartate (R01993, EC 3.5.2.3). Catalysed by dihydroorotase: EB229_04655, EB229_22280, EB229_27540, EB229_30875.
Step 4: (S)-Dihydroorotate <=> Orotate. (S)-Dihydroorotate + Quinone <=> Orotate + Hydroquinone (R01868, EC 1.3.5.2). Catalysed by dihydroorotate dehydrogenase: EB229_34035.
Step 5: Orotate + 5-Phospho-alpha-D-ribose 1-diphosphate <=> Orotidine 5'-phosphate. Orotidine 5'-phosphate + Diphosphate <=> Orotate + 5-Phospho-alpha-D-ribose 1-diphosphate (R01870, EC 2.4.2.10). Catalysed by orotate phosphoribosyltransferase: EB229_27650.
Step 6: Orotidine 5'-phosphate => UMP. Orotidine 5'-phosphate <=> UMP + CO2 (R00965, EC 4.1.1.23). Catalysed by orotidine-5'-phosphate decarboxylase: EB229_03610.

[Pyrimidine deoxyribonucleotide biosynthesis, UDP => dTTP (module M00938, partly present)]
Step 1: UDP => dUDP. dUDP + Thioredoxin disulfide + H2O <=> Thioredoxin + UDP (R02018, EC 1.17.4.1). Catalysed by ribonucleoside-diphosphate reductase alpha chain: EB229_24335.
Step 2: dUDP <=> dUTP. ATP + dUDP <=> ADP + dUTP (R02331, EC 2.7.4.6). Catalysed by nucleoside-diphosphate kinase: EB229_27050.
Step 3: dUTP => dUMP. dUTP + H2O <=> dUMP + Diphosphate (R02100, EC 3.6.1.23). Catalysed by dUTP diphosphatase: EB229_00900.
Step 4: dUMP => dTMP. dUMP + 5,10-Methylenetetrahydrofolate <=> Dihydrofolate + dTMP (R02101, EC 2.1.1.45). Catalysed by thymidylate synthase: EB229_19040.
Step 5: dTMP => dTDP. ATP + dTMP <=> ADP + dTDP (R02094, EC 2.7.4.9). Catalysed by dTMP kinase: EB229_23140.
Step 6: dTDP <=> dTTP. ATP + dTDP <=> ADP + dTTP (R02093, EC 2.7.4.6). Catalysed by nucleoside-diphosphate kinase: EB229_27050.

[Deoxyribonucleotide biosynthesis, ADP/GDP/CDP/UDP => dATP/dGTP/dCTP/dUTP (module M00053, partly present)]
Step 1: ADP => dADP. dADP + Thioredoxin disulfide + H2O <=> Thioredoxin + ADP (R02017, EC 1.17.4.1). Catalysed by ribonucleoside-diphosphate reductase alpha chain: EB229_24335.
Step 2: dADP => dATP. ATP + dADP <=> ADP + dATP (R01137, EC 2.7.4.6). Catalysed by nucleoside-diphosphate kinase: EB229_27050.
Step 3: New starting compound: GDP => dGDP. dGDP + Thioredoxin disulfide + H2O <=> GDP + Thioredoxin (R02019, EC 1.17.4.1). Catalysed by ribonucleoside-diphosphate reductase alpha chain: EB229_24335.
Step 4: dGDP => dGTP. ATP + dGDP <=> ADP + dGTP (R01857, EC 2.7.4.6). Catalysed by nucleoside-diphosphate kinase: EB229_27050.
Step 5: New starting compound: CDP => dCDP. dCDP + Thioredoxin disulfide + H2O <=> Thioredoxin + CDP (R02024, EC 1.17.4.1). Catalysed by ribonucleoside-diphosphate reductase alpha chain: EB229_24335.
Step 6: dCDP <=> dCTP. ATP + dCDP <=> ADP + dCTP (R02326, EC 2.7.4.6). Catalysed by nucleoside-diphosphate kinase: EB229_27050.
Step 7: New starting compound: UDP => dUDP. Reaction R02018 (EB229_24335), as in step 1 of module M00938.
Step 8: dUDP <=> dUTP. Reaction R02331 (EB229_27050), as in step 2 of module M00938.

[Further reactions]
- Uracil => UMP. UMP + Diphosphate <=> Uracil + 5-Phospho-alpha-D-ribose 1-diphosphate (R00966, EC 2.4.2.9). Catalysed by uracil phosphoribosyltransferase: EB229_09405.
- UMP => Uridine. UMP + H2O <=> Uridine + Orthophosphate (R00963, EC 3.1.3.5). Catalysed by 5'/3'-nucleotidase: EB229_07705, surE (EB229_20600); 5'-nucleotidase / UDP-sugar diphosphatase: EB229_09945.
- Uracil <=> Pseudouridine 5'-phosphate. Uracil + D-Ribose 5-phosphate <=> Pseudouridine 5'-phosphate + H2O (R01055, EC 4.2.1.70). Catalysed by pseudouridylate synthase: EB229_24760.
- Uridine => Uracil. Uridine + H2O <=> Uracil + D-Ribose (R01080, EC 3.2.2.3). Catalysed by inosine/uridine nucleosidase: EB229_16970.
- dUMP => dUDP. ATP + dUMP <=> ADP + dUDP (R02098, EC 2.7.4.9). Catalysed by dTMP kinase: EB229_23140.
- dUMP => Deoxyuridine. dUMP + H2O <=> Deoxyuridine + Orthophosphate (R02102, EC 3.1.3.5, 3.1.3.89). Catalysed by 5'/3'-nucleotidase: EB229_07705, surE; 5'-nucleotidase: EB229_27550; 5'-nucleotidase / UDP-sugar diphosphatase: EB229_09945.
- Deoxyuridine => dUMP. ATP + Deoxyuridine <=> ADP + dUMP (R02099, EC 2.7.1.21). Catalysed by thymidine kinase: EB229_11105.
- Deoxyuridine <=> Uracil. Deoxyuridine + Orthophosphate <=> Uracil + 2-Deoxy-D-ribose 1-phosphate (R02484, EC 2.4.2.4). Catalysed by thymidine phosphorylase: deoA (EB229_09415).
- dTMP => Thymidine. dTMP + H2O <=> Thymidine + Orthophosphate (R01569, EC 3.1.3.5, 3.1.3.89). Catalysed by 5'/3'-nucleotidase: EB229_07705, surE; 5'-nucleotidase: EB229_27550; 5'-nucleotidase / UDP-sugar diphosphatase: EB229_09945.
- Thymidine => dTMP. ATP + Thymidine <=> ADP + dTMP (R01567, EC 2.7.1.21). Catalysed by thymidine kinase: EB229_11105.
- Thymidine <=> Thymine + 2-Deoxy-D-ribose 1-phosphate. Thymidine + Orthophosphate <=> Thymine + 2-Deoxy-D-ribose 1-phosphate (R01570, EC 2.4.2.4). Catalysed by thymidine phosphorylase: deoA.
- dTTP => dTMP. dTTP + H2O <=> dTMP + Diphosphate (R11323, EC 3.6.1.9, 3.6.1.-). Catalysed by nucleoside triphosphate diphosphatase: EB229_23230; nucleoside triphosphate pyrophosphatase: EB229_04445, EB229_12505.
- UTP => UMP. UTP + H2O <=> UMP + Diphosphate (R00662, EC 3.6.1.9, 3.6.1.-). Catalysed by nucleoside triphosphate diphosphatase: EB229_23230; nucleoside triphosphate pyrophosphatase: EB229_04445, EB229_12505.
- CTP => CMP. CTP + H2O <=> CMP + Diphosphate (R00515, EC 3.6.1.9, 3.6.1.-). Catalysed by nucleoside triphosphate diphosphatase: EB229_23230; nucleoside triphosphate pyrophosphatase: EB229_04445, EB229_12505.
- Cytosine => Uracil. Cytosine + H2O <=> Uracil + Ammonia (R00974, EC 3.5.4.1). Catalysed by cytosine/creatinine deaminase: EB229_00830, EB229_19740.
- CMP => Cytidine. CMP + H2O <=> Cytidine + Orthophosphate (R00511, EC 3.1.3.5). Catalysed by 5'/3'-nucleotidase: EB229_07705, surE; 5'-nucleotidase / UDP-sugar diphosphatase: EB229_09945.
- CMP <=> CDP. ATP + CMP <=> ADP + CDP (R00512, EC 2.7.4.25). Catalysed by CMP/dCMP kinase: EB229_01500.
- dCMP => Deoxycytidine. dCMP + H2O <=> Deoxycytidine + Orthophosphate (R01664, EC 3.1.3.5, 3.1.3.89). Catalysed by 5'/3'-nucleotidase: EB229_07705, surE; 5'-nucleotidase: EB229_27550; 5'-nucleotidase / UDP-sugar diphosphatase: EB229_09945.
- dCMP <=> dCDP. ATP + dCMP <=> ADP + dCDP (R01665, EC 2.7.4.25). Catalysed by CMP/dCMP kinase: EB229_01500.
- 2'-Deoxy-5-hydroxymethylcytidine-5'-diphosphate => 2'-Deoxy-5-hydroxymethylcytidine-5'-triphosphate. 2'-Deoxy-5-hydroxymethylcytidine-5'-diphosphate + ATP <=> 2'-Deoxy-5-hydroxymethylcytidine-5'-triphosphate + ADP (R00139, EC 2.7.4.6). Catalysed by nucleoside-diphosphate kinase: EB229_27050.
- Deoxycytidine => Deoxyuridine. Deoxycytidine + H2O <=> Deoxyuridine + Ammonia (R02485, EC 3.5.4.5). Catalysed by cytidine deaminase: cdd (EB229_09425).
- dCTP => dUTP. dCTP + H2O <=> dUTP + Ammonia (R02325, EC 3.5.4.13). Catalysed by dCTP deaminase: EB229_34130.
- Cytidine => Uridine. Cytidine + H2O <=> Uridine + Ammonia (R01878, EC 3.5.4.5). Catalysed by cytidine deaminase: cdd.
- 5-Methylcytosine => Thymine. 5-Methylcytosine + H2O <=> Thymine + Ammonia (R01411, EC 3.5.4.1). Catalysed by cytosine/creatinine deaminase: EB229_00830, EB229_19740.
- 2',3'-Cyclic UMP => 3'-UMP. 2',3'-Cyclic UMP + H2O <=> 3'-UMP (R03538, EC 3.1.4.16). Catalysed by 2',3'-cyclic-nucleotide 2'-phosphodiesterase / 3'-nucleotidase: EB229_23395; 2',3'-cyclic-nucleotide 2'-phosphodiesterase: EB229_06405.
- 3'-UMP => Uridine. 3'-UMP + H2O <=> Uridine + Orthophosphate (R01877, EC 3.1.3.6). Catalysed by 2',3'-cyclic-nucleotide 2'-phosphodiesterase / 3'-nucleotidase: EB229_23395; 5'/3'-nucleotidase: EB229_07705, surE.
- 2',3'-Cyclic CMP => 3'-CMP. 2',3'-Cyclic CMP + H2O <=> 3'-CMP (R03929, EC 3.1.4.16). Catalysed by 2',3'-cyclic-nucleotide 2'-phosphodiesterase / 3'-nucleotidase: EB229_23395; 2',3'-cyclic-nucleotide 2'-phosphodiesterase: EB229_06405.
- 3'-CMP => Cytidine. 3'-CMP + H2O <=> Cytidine + Orthophosphate (R02370, EC 3.1.3.6). Catalysed by 2',3'-cyclic-nucleotide 2'-phosphodiesterase / 3'-nucleotidase: EB229_23395; 5'/3'-nucleotidase: EB229_07705, surE.

[Modules complete in this genome]
- Pyrimidine degradation, uracil => beta-alanine, thymine => 3-aminoisobutanoate (M00046)
- Pyrimidine ribonucleotide biosynthesis, UMP => UDP/UTP,CDP/CTP (M00052)
